Organism: Buttiauxella brennerae ATCC 51605. Proteins placed by automatic annotation (unreviewed entries).

Member: N-acetylglucosamine kinase (EC 2.7.1.59). Genes: nagK (M975_1009, A0A1B7IUP3)
  N-acetyl-D-glucosamine + ATP = N-acetyl-D-glucosamine 6-phosphate + ADP + H(+) [RHEA:17417]
Member: anhydro-N-acetylmuramic acid kinase (EC 2.7.1.170). Genes: anmK (M975_1765, A0A1B7IQ66)
  1,6-anhydro-N-acetyl-beta-muramate + ATP + H2O = N-acetyl-D-muramate 6-phosphate + ADP + H(+) [RHEA:24952]
Member: N-acetylmuramic acid 6-phosphate etherase (EC 4.2.1.126). Genes: murQ (M975_2782, A0A1B7IME9)
  N-acetyl-D-muramate 6-phosphate + H2O = N-acetyl-D-glucosamine 6-phosphate + (R)-lactate [RHEA:26410]
Member: UDP-N-acetylmuramate L-alanyl-gamma-D-glutamyl-meso-2,6-diaminoheptanedioate ligase (EC 6.3.2.45). Genes: mpl (M975_4268, A0A1B7IEJ6)
  UDP-N-acetyl-alpha-D-muramate + L-alanyl-gamma-D-glutamyl-meso-2,6-diaminopimelate + ATP = UDP-N-acetyl-alpha-D-muramoyl-L-alanyl-gamma-D-glutamyl-meso-2,6-diaminopimelate + ADP + phosphate + H(+) [RHEA:29563]
Other members. Genes: nagZ (M975_0994, A0A1B7IUN3)

Pathway: peptidoglycan recycling (cell wall biogenesis) in Buttiauxella brennerae ATCC 51605.
